Organism: Punica granatum
Source: MapMan bin assignment (PLAZA 5.0)

Genes assigned to this bin (2):
- PGR031G1330
- PGR142G2807

MapMan bin: Vesicle trafficking > ER export trafficking > Coat protein II (COPII) coatomer machinery > coat protein complex > Sec23/24 cargo adaptor subcomplex > component Sec24
Identifier: 22.1.1.1.3.2
Parent bin: Vesicle trafficking > ER export trafficking > Coat protein II (COPII) coatomer machinery > coat protein complex > Sec23/24 cargo adaptor subcomplex
